A KEGG organism pathway
Organism: Bacillus anthracis H9401 (Prokaryotes > Bacteria > Bacilli > Bacillus)
Genes are placed on KEGG's reference pathway by orthology. The organism may not use every step.

Reactions
* (2S)-3-Sulfolactaldehyde => (S)-3-Sulfolactate. (2S)-3-Sulfolactaldehyde + NADP+ + H2O <=> (S)-3-Sulfolactate + NADPH + H+ (R11678, EC 1.2.1.97). Catalysed by 3-sulfolactaldehyde dehydrogenase: H9401_2176.
* Links (2S)-3-Sulfolactaldehyde and (S)-3-Sulfolactate. (2S)-3-Sulfolactaldehyde + NAD+ + H2O <=> (S)-3-Sulfolactate + NADH + H+ (R11677, EC 1.2.1.97). Catalysed by 3-sulfolactaldehyde dehydrogenase: H9401_2176.
* (2R)-3-Sulfolactate <=> 3-Sulfopyruvate. (2R)-3-Sulfolactate + NAD+ <=> 3-Sulfopyruvate + NADH + H+ (R07136, EC 1.1.1.37). Catalysed by malate dehydrogenase: H9401_4615.

The pathway described above: Sulfoquinovose metabolism - Bacillus anthracis H9401
KEGG pathway bax00566
